# 29247 targets

Organism: Selaginella moellendorffii
Source: PlantRegMap
Method: promoter scan with the factor's binding motif, no further support

Genes with the motif in their promoter (274):
423093 89288 417577 46185 438734 163770 403254 38642 16653 85976 426499 92726 143191 418206 423099 420072 421607 438299 147927 407584 404427 119186 419050 95836 179875
72389 133933 100893 429560 99824 414711 409813 16655 111723 234182 270531 100367 84385 228208 9605 402446 416810 31610 414587 411691 232728 81136 99699 116951 442102
76192 116233 413357 421406 403810 91671 85837 413532 127703 402201 109767 425089 418360 402428 413206 421987 418535 135385 136204 12450 445118 25432 173197 111866 448732
99708 404507 424594 109521 439471 419485 430459 168278 409837 430865 65336 89499 165881 89504 413375 99680 104946 166928 88255 101271 442094 441910 73427 432162 447201
50946 79570 403653 430681 412726 414177 424811 132930 441723 412890 115992 426508 34274 136160 76096 405815 428690 418227 105126 232048 431092 415439 417628 232816 408170
108874 417224 109968 445435 100832 142486 271273 428883 25439 138198 137553 18100 232195 81276 419689 24884 444078 89585 403454 95398 143336 441097 99725 426826 170163
149115 97742 447199 77440 411766 419708 439555 405800 178578 415673 121216 412801 266761 113076 440241 416739 426626 69317 164596 228785 270704 423793 271089 421626 414611
39611 134515 88869 116408 432040 64246 419253 414072 82355 95494 12041 423528 111809 33764 149856 110407 420431 403480 416791 104804 430460 407526 408165 85398 170257
402708 412629 96269 95625 16302 417086 151384 234895 439175 134276 432251 91766 266956 78332 411079 126257 408446 431540 92107 96729 429415 93576 131123 428089 16651
426245 152152 165748 422895 429078 410247 77039 442412 444067 418533 100588 165616 430558 416883 73754 8316 404767 447083 424716 410060 91736 100881 439220 429864 443359
413811 136259 232997 409268 428689 104190 413150 177296 84387 427220 405588 72213 410270 428400 86083 30384 173967 99497 418380 86096 412542 423115 420354 95506
